Organism: Tripterygium wilfordii
Source: MapMan bin assignment (PLAZA 5.0)

Genes assigned to this bin (1):
- TWI23G0914

MapMan bin: RNA processing > RNA modification > adenosine deamination > tRNA adenosine deaminase (TAD1)
Identifier: 16.5.1.1
Parent bin: RNA processing > RNA modification > adenosine deamination
